Organism: Peptacetobacter hiranonis DSM 13275, genome GCF_008151785.1 (Clostridia); 7 of 12 orthologous groups of one pathway present.

- ribA, GTP cyclohydrolase II (COG0807; EC 3.5.4.25): KGNDJEFE_RS04960 (WP_006439414.1, 403 aa)
  GTP + 4 H2O = 2,5-diamino-6-hydroxy-4-(5-phosphoribosylamino)-pyrimidine + formate + 2 phosphate + 3 H(+)
- RibD1, Diaminohydroxyphosphoribosylaminopyrimidine deaminase (COG0117; EC 3.5.4.26): KGNDJEFE_RS04950 (WP_040410244.1, 366 aa)
  2,5-diamino-6-hydroxy-4-(5-phosphoribosylamino)-pyrimidine + H2O + H(+) = 5-amino-6-(5-phospho-D-ribosylamino)uracil + NH4(+)
- RibD2, 5-amino-6-(5-phosphoribosylamino)uracil reductase (COG1985; EC 1.1.1.193): KGNDJEFE_RS04950 (WP_040410244.1, 366 aa)
  5-amino-6-(5-phospho-D-ribitylamino)uracil + NADP(+) = 5-amino-6-(5-phospho-D-ribosylamino)uracil + NADPH + H(+)
- RibB, 3,4-dihydroxy-2-butanone 4-phosphate synthase (COG0108; EC 4.1.99.12): KGNDJEFE_RS04960 (WP_006439414.1, 403 aa)
  D-ribulose 5-phosphate = (2S)-2-hydroxy-3-oxobutyl phosphate + formate + H(+)
- RibE, 6,7-dimethyl-8-ribityllumazine synthase (COG0054; EC 2.5.1.78): KGNDJEFE_RS04965 (WP_006439415.1, 154 aa)
  (2S)-2-hydroxy-3-oxobutyl phosphate + 5-amino-6-(D-ribitylamino)uracil = 6,7-dimethyl-8-(1-D-ribityl)lumazine + phosphate + 2 H2O + H(+)
- RibC, Riboflavin synthase (COG0307; EC 2.5.1.9): KGNDJEFE_RS04955 (WP_006439413.1, 212 aa)
  2 6,7-dimethyl-8-(1-D-ribityl)lumazine + H(+) = 5-amino-6-(D-ribitylamino)uracil + riboflavin
- RibF1, FAD synthase (COG0196; EC 2.7.7.2): KGNDJEFE_RS07310 (WP_006440146.1, 312 aa)
  FMN + ATP + H(+) = FAD + diphosphate
Not found in this genome: gch3 (COG2429), ArfB (COG1402), RibCA (COG1731), RifK (COG1339), RibL (COG0615)

Pathway or system: Riboflavin/FAD biosynthesis.
